Cc11_g03070 targets
Coffea canephora, PlantRegMap

Method: promoter scan with the factor's binding motif, no further support

Genes with the motif in their promoter (153):
Cc00_g08500, Cc00_g12150, Cc00_g12600, Cc00_g14590, Cc00_g15710, Cc00_g17410, Cc00_g19700, Cc00_g20030, Cc00_g24810, Cc00_g25780, Cc00_g26780, Cc00_g29150, Cc00_g29230, Cc00_g31530, Cc00_g35380, Cc01_g01360, Cc01_g02560, Cc01_g06110, Cc01_g06120, Cc01_g11120, Cc01_g12000, Cc01_g13430, Cc01_g16550, Cc01_g17960, Cc01_g19430,
Cc01_g19480, Cc01_g21770, Cc01_g21980, Cc02_g02780, Cc02_g03060, Cc02_g03290, Cc02_g03450, Cc02_g04170, Cc02_g05470, Cc02_g10600, Cc02_g11540, Cc02_g11700, Cc02_g12430, Cc02_g13670, Cc02_g13820, Cc02_g14030, Cc02_g15170, Cc02_g17620, Cc02_g19110, Cc02_g19350, Cc02_g20370, Cc02_g28570, Cc02_g30880, Cc02_g31760, Cc02_g34180,
Cc02_g36570, Cc02_g37290, Cc03_g01430, Cc03_g01740, Cc03_g01900, Cc03_g02650, Cc03_g04140, Cc03_g04370, Cc03_g05800, Cc03_g08370, Cc03_g10490, Cc03_g11150, Cc03_g12290, Cc03_g16110, Cc03_g16250, Cc04_g01760, Cc04_g02410, Cc04_g02470, Cc04_g03760, Cc04_g04750, Cc04_g05350, Cc04_g06160, Cc04_g06520, Cc04_g07420, Cc04_g08110,
Cc04_g09960, Cc04_g13220, Cc05_g00410, Cc05_g06090, Cc05_g06210, Cc05_g07520, Cc05_g07600, Cc05_g08210, Cc05_g09530, Cc05_g12170, Cc05_g13730, Cc05_g14970, Cc05_g15590, Cc06_g00550, Cc06_g00640, Cc06_g03390, Cc06_g03920, Cc06_g09120, Cc06_g09290, Cc06_g12050, Cc06_g12100, Cc06_g16350, Cc06_g20200, Cc07_g03980, Cc07_g05380,
Cc07_g06630, Cc07_g07440, Cc07_g10840, Cc07_g12300, Cc07_g12620, Cc07_g16810, Cc07_g17980, Cc07_g19060, Cc08_g00010, Cc08_g02180, Cc08_g04080, Cc08_g04380, Cc08_g07690, Cc08_g08240, Cc08_g09260, Cc08_g15230, Cc08_g15540, Cc08_g16570, Cc08_g16830, Cc09_g00350, Cc09_g01310, Cc09_g01440, Cc09_g06500, Cc09_g09260, Cc10_g00150,
Cc10_g01490, Cc10_g01720, Cc10_g01950, Cc10_g02950, Cc10_g03670, Cc10_g09890, Cc10_g10470, Cc10_g10900, Cc10_g11160, Cc10_g11840, Cc10_g13390, Cc10_g14070, Cc10_g14570, Cc11_g01380, Cc11_g02260, Cc11_g02330, Cc11_g03220, Cc11_g03230, Cc11_g03870, Cc11_g04180, Cc11_g08280, Cc11_g08470, Cc11_g10640, Cc11_g10870, Cc11_g11940,
Cc11_g12730, Cc11_g14320, Cc11_g14910
